Organism: Gossypium hirsutum
Source: MapMan bin assignment (PLAZA 5.0)

Monoacylglycerol (17):
Gohir.A03G147500, Gohir.A06G124800, Gohir.A06G177500, Gohir.A08G076200, Gohir.A08G117850, Gohir.A10G210400, Gohir.A10G210500, Gohir.A11G114500, Gohir.A12G054000, Gohir.D02G170700, Gohir.D06G129500, Gohir.D06G173500, Gohir.D08G085700, Gohir.D10G218700, Gohir.D10G218800, Gohir.D11G119600, Gohir.D12G052600

Subgroup 2 (39):
Gohir.A01G001000, Gohir.A03G077412, Gohir.A05G261800, Gohir.A07G168400, Gohir.A07G187800, Gohir.A08G000149, Gohir.A09G035000, Gohir.A09G076040, Gohir.A10G049800, Gohir.A10G159200, Gohir.A11G046600, Gohir.A11G046700, Gohir.A11G046800, Gohir.A11G046900, Gohir.A11G046933, Gohir.A11G046966, Gohir.A11G192800, Gohir.A12G021700, Gohir.A13G002700, Gohir.D01G000700, Gohir.D02G091200, Gohir.D05G264000, Gohir.D07G174600, Gohir.D07G174700, Gohir.D07G194600,
Gohir.D08G010200, Gohir.D09G035900, Gohir.D10G050450, Gohir.D10G084250, Gohir.D11G050000, Gohir.D11G050100, Gohir.D11G050200, Gohir.D11G050250, Gohir.D11G050300, Gohir.D11G050400, Gohir.D11G159350, Gohir.D11G199500, Gohir.D12G022200, Gohir.D13G002600

MapMan bin: Lipid metabolism > lipid degradation > triacylglycerol lipase activities
Identifier: 5.7.1
Parent bin: Lipid metabolism > lipid degradation
Child terms with annotated genes: Lipid metabolism > lipid degradation > triacylglycerol lipase activities > monoacylglycerol lipase (17); Lipid metabolism > lipid degradation > triacylglycerol lipase activities > diacyl-/triacylglycerol lipase activities (39)
